L-tryptophan biosynthesis in Chlorella ohadii
Subsystem of Chlorella Ohadii GEM (fayazsoleymani/c_ohadii_GEM), a genome-scale metabolic model of Chlorella ohadii. It holds 7 reactions and 5 genes.

reaction | equation | compartment | EC | gene rule | PMID
anthranilate synthase | chorismate + L-glutamine => anthranilate + H+ + pyruvate + L-glutamate | cytoplasm | - | KAI7841008.1 | -
anthranilate phosphoribosyl transferase;anthranilate phosphoribosyltransferase | anthranilate + 5-phospho-alpha-D-ribose 1-diphosphate => N-(5-phosphoribosyl)-anthranilate + diphosphate | cytoplasm | 2.4.2.18 | KAI7841008.1 | -
phosphoribosylanthranilate isomerase | N-(5-phosphoribosyl)-anthranilate => 1-(2-carboxyphenylamino)-1-deoxy-D-ribulose 5-phosphate | chloroplast | 5.3.1.24 | KAI7837861.1 | -
indole-3-glycerol phosphate synthase | 1-(2-carboxyphenylamino)-1-deoxy-D-ribulose 5-phosphate + H+ => (1S,2R)-1-C-(indol-3-yl)glycerol 3-phosphate + H2O + CO2 | chloroplast | 4.1.1.48 | KAI7837861.1 | -
tryptophan synthase;tryptophan synthase beta subunit dimer | L-serine + indole => H2O + L-tryptophan | mitochondrion | 4.2.1.122 | KAI7841206.1 or KAI7836043.1 | -
anthranilate synthase_chloroplast | H+ + anthranilate + pyruvate + L-glutamate => chorismate + L-glutamine | chloroplast | - | KAI7843038.1 | -
anthranilate synthase | chorismate + L-glutamine => anthranilate + H+ + pyruvate + L-glutamate | cytoplasm | 4.1.3.27 | KAI7841008.1 and KAI7843038.1 | - Closed in the default model.

Genes: KAI7837861.1, KAI7841008.1, KAI7841206.1, KAI7836043.1, KAI7843038.1